Htr5a
Organism: Mus musculus (translated from human by orthology)
Identifier: P30966
Protein name: 5-hydroxytryptamine receptor 5A

Regulation collected from pathway and interaction resources:
Tph1 (Tryptophan 5-hydroxylase 1) activates Htr5a [CellTalkDB, Fantom5, HPMR, Wang, iTALK; PMID 32196115, 10953292]
Ar (Androgen receptor) regulates transcription of Htr5a [HTRIdb; PMID 20610535]
Gata2 (Endothelial transcription factor GATA-2) induces transcription of Htr5a [DoRothEA-A, ORegAnno, PAZAR, DoRothEA confidence A; PMID 22951020]